Pathway: Vitamin digestion and absorption - Etheostoma cragini (Arkansas darter)
KEGG pathway ecra04977
Organism: Etheostoma cragini (Arkansas darter) (Eukaryotes > Animals > Fishes > other Teleostei)
Projected from a reference pathway through KEGG orthologs, so not all of it need apply to this organism.
Class: Organismal Systems > Digestive system

Interactions and regulation (reference wiring, genes placed by orthology):
  cubn binds amn.
  Cyanocobalamin/Methylcobalamin/Cobamide coenzyme binds cubn.
  Cyanocobalamin/Methylcobalamin/Cobamide coenzyme binds mmachc.
  tcn2 binds Cyanocobalamin/Methylcobalamin/Cobamide coenzyme.

Genes:
  117941032: lecithin retinol acyltransferase-like [K00678; EC 2.3.1.135]
  117954676: lecithin retinol acyltransferase-like [K00678; EC 2.3.1.135]
  117956338: biotinidase-like isoform X1 [K01435; EC 3.5.1.12]
  btd (117956339): biotinidase [K01435; EC 3.5.1.12]
  abcc1 (117957996): multidrug resistance-associated protein 1 [K05665; EC 7.6.2.3]
  abcc6a (117960550): multidrug resistance-associated protein 1 [K05665; EC 7.6.2.3]
  abcd4 (117961120): ATP-binding cassette sub-family D member 4 isoform X1 [K05678; EC 7.6.2.8]
  117957000: apolipoprotein A-IV-like isoform X1 [K08760]
  117957001: apolipoprotein A-IV-like [K08760]
  scarb1 (117959509): scavenger receptor class B, member 1 [K13885]
  slc5a6b (117935743): solute carrier family 5 (sodium-dependent multivitamin transporter), member 6 [K14386]
  slc5a6a (117961644): solute carrier family 5 (sodium-dependent multivitamin transporter), member 6 [K14386]
  apoba (117936385): apolipoprotein B [K14462]
  slc19a1 (117939127): solute carrier family 19 (folate transporter), member 1 [K14609]
  117939158: solute carrier family 19 (thiamine transporter), member 2/3 [K14610]
  slc19a3a (117942422): solute carrier family 19 (thiamine transporter), member 2/3 [K14610]
  slc19a3b (117942423): solute carrier family 19 (thiamine transporter), member 2/3 [K14610]
  117950043: solute carrier family 19 (thiamine transporter), member 2/3 [K14610]
  si:dkey-106n21.1 (117949257): solute carrier family 23 (nucleobase transporter), member 1 [K14611]
  zgc:110789 (117949368): solute carrier family 23 (nucleobase transporter), member 1 [K14611]
  slc23a1 (117955921): solute carrier family 23 (nucleobase transporter), member 1 [K14611]
  slc46a1 (117940011): MFS transporter, PCFT/HCP family, solute carrier family 46 (folate transporter), member 1 [K14613]
  cubn (117937921): cubilin [K14616]
  lmbrd1 (117960419): LMBR1 domain-containing protein 1 [K14617]
  mmachc (117950442): methylmalonic aciduria and homocystinuria type C protein homolog [K14618; EC 1.16.1.6, 2.5.1.151]
  tcn2 (117944820): transcobalamin-2 [K14619]
  slc52a3-2b (117946389): riboflavin transporter 2 [K14620]
  slc52a3-1 (117948149): riboflavin transporter 2 [K14620]
  slc52a3-2a (117957159): riboflavin transporter 2 [K14620]
  plb1 (117935352): phospholipase B1, membrane-associated [K14621; EC 3.1.1.4, 3.1.1.5]
  si:dkey-177p2.18 (117961228): phospholipase B1, membrane-associated [K14621; EC 3.1.1.4, 3.1.1.5]
  117961429: LOW QUALITY PROTEIN: phospholipase B1, membrane-associated-like [K14621; EC 3.1.1.4, 3.1.1.5]
  amn (117958696): protein amnionless [K18259]
